Phenylalanine, tyrosine and tryptophan biosynthesis - Acinetobacter ursingii
KEGG pathway aug00400
Organism: Acinetobacter ursingii (Prokaryotes > Bacteria > other Gammaproteobacteria > Acinetobacter)
Genes are placed on KEGG's reference pathway by orthology. The organism may not use every step.
Only part of this genome's gene assignments is listed here.
Class: Metabolism > Amino acid metabolism

## Shikimate pathway, phosphoenolpyruvate + erythrose-4P => chorismate (module M00022, complete in this genome)
Step 1: Phosphoenolpyruvate + D-Erythrose 4-phosphate => 2-Dehydro-3-deoxy-D-arabino-heptonate 7-phosphate. Phosphoenolpyruvate + D-Erythrose 4-phosphate + H2O <=> 2-Dehydro-3-deoxy-D-arabino-heptonate 7-phosphate + Orthophosphate (R01826, EC 2.5.1.54). Catalysed by 3-deoxy-7-phosphoheptulonate synthase: URS_2496, URS_2791.
Step 2: 2-Dehydro-3-deoxy-D-arabino-heptonate 7-phosphate => 3-Dehydroquinate. 2-Dehydro-3-deoxy-D-arabino-heptonate 7-phosphate <=> 3-Dehydroquinate + Orthophosphate (R03083, EC 4.2.3.4). Catalysed by 3-dehydroquinate synthase: URS_1356.
Step 3: 3-Dehydroquinate <=> 3-Dehydroshikimate. 3-Dehydroquinate <=> 3-Dehydroshikimate + H2O (R03084, EC 4.2.1.10). Catalysed by 3-dehydroquinate dehydratase I: URS_2756; 3-dehydroquinate dehydratase II: URS_2672.
Step 4: 3-Dehydroshikimate <=> Shikimate. Shikimate + NADP+ <=> 3-Dehydroshikimate + NADPH + H+ (R02413, EC 1.1.1.25). Catalysed by shikimate dehydrogenase: URS_0624.
Step 5: Shikimate => Shikimate 3-phosphate. ATP + Shikimate <=> ADP + Shikimate 3-phosphate (R02412, EC 2.7.1.71). Catalysed by shikimate kinase: URS_1355.
Step 6: Shikimate 3-phosphate <=> 5-O-(1-Carboxyvinyl)-3-phosphoshikimate. Phosphoenolpyruvate + Shikimate 3-phosphate <=> Orthophosphate + 5-O-(1-Carboxyvinyl)-3-phosphoshikimate (R03460, EC 2.5.1.19). Catalysed by cyclohexadieny/prephenate dehydrogenase / 3-phosphoshikimate 1-carboxyvinyltransferase: URS_3210.
Step 7: 5-O-(1-Carboxyvinyl)-3-phosphoshikimate => Chorismate. 5-O-(1-Carboxyvinyl)-3-phosphoshikimate <=> Chorismate + Orthophosphate (R01714, EC 4.2.3.5). Catalysed by chorismate synthase: URS_2947.

## Tryptophan biosynthesis, chorismate => tryptophan (module M00023, complete in this genome)
Step 1: Chorismate => Anthranilate. Chorismate + Ammonia <=> Anthranilate + Pyruvate + H2O (R00985, EC 4.1.3.27). Catalysed by anthranilate synthase component I: URS_0723; anthranilate synthase component II: URS_2264. Alternatively: Chorismate + L-Glutamine <=> Anthranilate + Pyruvate + L-Glutamate (R00986, EC 4.1.3.27). Catalysed by anthranilate synthase component I: URS_0723; anthranilate synthase component II: URS_2264.
Step 2: Anthranilate <=> N-(5-Phospho-D-ribosyl)anthranilate. N-(5-Phospho-D-ribosyl)anthranilate + Diphosphate <=> Anthranilate + 5-Phospho-alpha-D-ribose 1-diphosphate (R01073, EC 2.4.2.18). Catalysed by anthranilate phosphoribosyltransferase: URS_2263.
Step 3: N-(5-Phospho-D-ribosyl)anthranilate <=> 1-(2-Carboxyphenylamino)-1-deoxy-D-ribulose 5-phosphate (R03509, EC 5.3.1.24). Catalysed by phosphoribosylanthranilate isomerase: URS_1595.
Step 4: 1-(2-Carboxyphenylamino)-1-deoxy-D-ribulose 5-phosphate <=> Indoleglycerol phosphate. 1-(2-Carboxyphenylamino)-1-deoxy-D-ribulose 5-phosphate <=> Indoleglycerol phosphate + CO2 + H2O (R03508, EC 4.1.1.48). Catalysed by indole-3-glycerol phosphate synthase: URS_2262.
Step 5: Indoleglycerol phosphate <=> L-Tryptophan. L-Serine + Indoleglycerol phosphate <=> L-Tryptophan + D-Glyceraldehyde 3-phosphate + H2O (R02722, EC 4.2.1.20). Catalysed by tryptophan synthase alpha chain: URS_1602; tryptophan synthase beta chain: URS_1596.

## Phenylalanine biosynthesis, chorismate => phenylpyruvate => phenylalanine (module M00024, complete in this genome)
Step 1: Chorismate <=> Prephenate (R01715, EC 5.4.99.5). Catalysed by chorismate mutase / prephenate dehydratase: URS_3211.
Step 2: Prephenate => Phenylpyruvate. Prephenate <=> Phenylpyruvate + H2O + CO2 (R01373, EC 4.2.1.51). Catalysed by chorismate mutase / prephenate dehydratase: URS_3211.
Step 3: Phenylpyruvate <=> L-Phenylalanine. L-Phenylalanine + 2-Oxoglutarate <=> Phenylpyruvate + L-Glutamate (R00694, EC 2.6.1.1, 2.6.1.57, 2.6.1.9). Catalysed by aspartate aminotransferase: URS_1773, URS_3250; histidinol-phosphate aminotransferase: URS_0223; aromatic-amino-acid transaminase: URS_1219.

## Tyrosine biosynthesis, chorismate => arogenate => tyrosine (module M00040, complete in this genome)
Step 1: Chorismate <=> Prephenate. Reaction R01715 (URS_3211), as in step 1 of module M00024.
Step 2: Prephenate => L-Arogenate. Oxaloacetate + L-Arogenate <=> L-Aspartate + Prephenate (R01731, EC 2.6.1.57). Catalysed by aromatic-amino-acid transaminase: URS_1219.
Step 3: L-Arogenate => L-Tyrosine. L-Arogenate + NAD+ <=> L-Tyrosine + CO2 + NADH + H+ (R00732, EC 1.3.1.43). Catalysed by cyclohexadieny/prephenate dehydrogenase / 3-phosphoshikimate 1-carboxyvinyltransferase: URS_3210.

## Tyrosine biosynthesis, chorismate => HPP => tyrosine (module M00025, partly present)
Step 1: Chorismate <=> Prephenate. Reaction R01715 (URS_3211), as in step 1 of module M00024.
Step 2: Prephenate <=> 3-(4-Hydroxyphenyl)pyruvate. Prephenate + NAD+ <=> 3-(4-Hydroxyphenyl)pyruvate + CO2 + NADH + H+ (R01728, EC 1.3.1.12). Catalysed by cyclohexadieny/prephenate dehydrogenase / 3-phosphoshikimate 1-carboxyvinyltransferase: URS_3210.
Step 3: 3-(4-Hydroxyphenyl)pyruvate <=> L-Tyrosine. L-Tyrosine + 2-Oxoglutarate <=> 3-(4-Hydroxyphenyl)pyruvate + L-Glutamate (R00734, EC 2.6.1.1, 2.6.1.57, 2.6.1.9). Catalysed by aspartate aminotransferase: URS_1773, URS_3250; histidinol-phosphate aminotransferase: URS_0223; aromatic-amino-acid transaminase: URS_1219.

## Further reactions
  L-Arogenate => L-Phenylalanine. L-Arogenate <=> L-Phenylalanine + H2O + CO2 (R00691, EC 4.2.1.51). Catalysed by chorismate mutase / prephenate dehydratase: URS_3211.
  3-Dehydroshikimate => 3,4-Dihydroxybenzoate. 3-Dehydroshikimate <=> 3,4-Dihydroxybenzoate + H2O (R01627, EC 4.2.1.118). Catalysed by 3-dehydroshikimate dehydratase: URS_2757.
  Shikimate <=> 3-Dehydroshikimate. Shikimate + PQQ <=> 3-Dehydroshikimate + PQQH2 (R02415, EC 1.1.5.8). Catalysed by quinate dehydrogenase (quinone): URS_1503.
  Indoleglycerol phosphate <=> Indole. Indoleglycerol phosphate <=> Indole + D-Glyceraldehyde 3-phosphate (R02340, EC 4.2.1.20). Catalysed by tryptophan synthase alpha chain: URS_1602; tryptophan synthase beta chain: URS_1596.
  Indole => L-Tryptophan. L-Serine + Indole <=> L-Tryptophan + H2O (R00674, EC 4.2.1.20). Catalysed by tryptophan synthase alpha chain: URS_1602; tryptophan synthase beta chain: URS_1596.
  Quinate <=> 3-Dehydroquinate. Quinate + PQQ <=> PQQH2 + 3-Dehydroquinate (R01873, EC 1.1.5.8). Catalysed by quinate dehydrogenase (quinone): URS_1503.

## Modules complete in this genome
  Shikimate pathway, phosphoenolpyruvate + erythrose-4P => chorismate (M00022)
  Tryptophan biosynthesis, chorismate => tryptophan (M00023)
  Phenylalanine biosynthesis, chorismate => phenylpyruvate => phenylalanine (M00024)
  Tyrosine biosynthesis, chorismate => arogenate => tyrosine (M00040)
